Regulon: Aradu.M9GL4 targets
Species: Arachis duranensis
Database: PlantRegMap
Method: promoter scan with the factor's binding motif, no further support

Genes with the motif in their promoter (282):
Aradu.00WGF, Aradu.01IYU, Aradu.01PFD, Aradu.03GCY, Aradu.05PU7, Aradu.073WM, Aradu.0B375, Aradu.0E2FW, Aradu.0G2ML, Aradu.0G9H8, Aradu.0JJ3S, Aradu.0NY83, Aradu.108ZP, Aradu.13PJQ, Aradu.17JBY, Aradu.1972D, Aradu.1D4XY, Aradu.22J3X, Aradu.2597P, Aradu.29FBT, Aradu.29YG3, Aradu.2J9A4, Aradu.31L5X, Aradu.32DSM, Aradu.3572D,
Aradu.35GCX, Aradu.37MW6, Aradu.3D6WK, Aradu.3E2SZ, Aradu.3SF2D, Aradu.3T9IA, Aradu.4707K, Aradu.4CC43, Aradu.4UX7L, Aradu.4YZ2K, Aradu.503J9, Aradu.51SCJ, Aradu.5296S, Aradu.54BXB, Aradu.57IQ7, Aradu.57TSQ, Aradu.5E9C0, Aradu.5M2H3, Aradu.5Q23Z, Aradu.5QJ48, Aradu.5RF5F, Aradu.5V4KP, Aradu.628VW, Aradu.6D72R, Aradu.6D9LS,
Aradu.71D6M, Aradu.74GJX, Aradu.752JK, Aradu.75PUH, Aradu.7ZE2Y, Aradu.80TED, Aradu.828Q8, Aradu.83XV9, Aradu.86FYJ, Aradu.88AVX, Aradu.88E60, Aradu.8LR0G, Aradu.8P1ND, Aradu.8UF31, Aradu.95HR1, Aradu.96CJC, Aradu.96WXG, Aradu.9K5J3, Aradu.9M0EU, Aradu.9M7ZZ, Aradu.9X7V6, Aradu.9XQ5Q, Aradu.A0MWV, Aradu.A6YGJ, Aradu.A6Z9S,
Aradu.A7BCC, Aradu.A8886, Aradu.AK0V8, Aradu.AT2YE, Aradu.B018Q, Aradu.B6KWA, Aradu.BH0PN, Aradu.BIW4R, Aradu.BNY19, Aradu.BPK98, Aradu.BQ1HC, Aradu.BS04E, Aradu.BZ5S5, Aradu.C0EWR, Aradu.C0YC9, Aradu.C5DEX, Aradu.C7X7Y, Aradu.CC52H, Aradu.CKM7B, Aradu.CTE4G, Aradu.CTG46, Aradu.CZ7XQ, Aradu.CZG08, Aradu.D3YFW, Aradu.D4A83,
Aradu.D5LDP, Aradu.D61G4, Aradu.D9FL7, Aradu.DH5V9, Aradu.DJ22Q, Aradu.DM13Q, Aradu.DPR5V, Aradu.DX9QE, Aradu.DZ5Y1, Aradu.E1B6G, Aradu.E5DCR, Aradu.E6676, Aradu.E7Q3J, Aradu.E8PFY, Aradu.E8W7M, Aradu.E95TF, Aradu.EF08I, Aradu.EX52R, Aradu.F0186, Aradu.F7E59, Aradu.FL4SL, Aradu.FSI5B, Aradu.G18XJ, Aradu.G1M8H, Aradu.G2BZ0,
Aradu.G3ATR, Aradu.G4PX6, Aradu.G5IDI, Aradu.G6GR7, Aradu.G6ZA5, Aradu.G9V5D, Aradu.GBC5N, Aradu.GHF1Z, Aradu.GVV78, Aradu.H0A5F, Aradu.H8LG3, Aradu.HGT8J, Aradu.HPW6K, Aradu.HRE6Z, Aradu.HU4L8, Aradu.HY7TP, Aradu.HYX3S, Aradu.I5578, Aradu.IFX7L, Aradu.IM707, Aradu.IWR1X, Aradu.IX5G5, Aradu.J7YD0, Aradu.JQX38, Aradu.JV7UU,
Aradu.K2UJH, Aradu.K8BR4, Aradu.KB0ZD, Aradu.KG0NP, Aradu.KG7TL, Aradu.KNR1W, Aradu.L07CB, Aradu.L0S59, Aradu.L1TQM, Aradu.L3GIE, Aradu.L7ERT, Aradu.L8X3X, Aradu.LI3DS, Aradu.LI4A7, Aradu.LJ1EB, Aradu.LUK4A, Aradu.M21ZI, Aradu.M4GP4, Aradu.MF0NZ, Aradu.MI1NV, Aradu.MI3UP, Aradu.MJM0B, Aradu.MP9DI, Aradu.MSR4Q, Aradu.MYC70,
Aradu.N0F3U, Aradu.N0K5E, Aradu.N7MUQ, Aradu.N87J0, Aradu.NB660, Aradu.NHH15, Aradu.NS6XC, Aradu.NZ2S3, Aradu.P2LEZ, Aradu.P69UJ, Aradu.P6GLL, Aradu.PC3XG, Aradu.PE5Z3, Aradu.PM2RX, Aradu.QIK83, Aradu.QS902, Aradu.QTT6G, Aradu.QX5DL, Aradu.QY7MG, Aradu.R5AUE, Aradu.R5W1T, Aradu.R65GQ, Aradu.R6KHS, Aradu.R6VBU, Aradu.R9XZF,
Aradu.RHR30, Aradu.RMC8Z, Aradu.RMH27, Aradu.RR91N, Aradu.RUB4J, Aradu.RYI9N, Aradu.S118M, Aradu.S5W17, Aradu.SA1Z1, Aradu.SC3I7, Aradu.SCG5D, Aradu.SS1XD, Aradu.SSV2N, Aradu.T4CIQ, Aradu.T4ZK9, Aradu.T50Q4, Aradu.T6C91, Aradu.TE0XJ, Aradu.TUR0Y, Aradu.TVX63, Aradu.TZ7IL, Aradu.U3CBH, Aradu.U7ZTD, Aradu.UA6JC, Aradu.UE7BN,
Aradu.URX60, Aradu.USC0M, Aradu.UTT3P, Aradu.UVD4E, Aradu.UW32B, Aradu.UX2LU, Aradu.UZQ1F, Aradu.V0J59, Aradu.V3BPK, Aradu.V3PH3, Aradu.V7M4B, Aradu.V7PYQ, Aradu.VH28S, Aradu.VXN4X, Aradu.W3FDR, Aradu.W45UN, Aradu.W4QBX, Aradu.W4ZB9, Aradu.W5JRX, Aradu.W7M5M, Aradu.WJG4Z, Aradu.WU5AJ, Aradu.WWA28, Aradu.X0RNL, Aradu.X0ZKN,
Aradu.X29NW, Aradu.X32YA, Aradu.X5UYX, Aradu.X9JT0, Aradu.X9YRF, Aradu.XC4LK, Aradu.XJS0D, Aradu.XM8V9, Aradu.XT1GW, Aradu.XWZ7Z, Aradu.XYP7M, Aradu.Y026R, Aradu.Y3EGS, Aradu.Y4NA5, Aradu.Y54CT, Aradu.Y6LUX, Aradu.Y831A, Aradu.Y9NPP, Aradu.YB7BD, Aradu.YIQ80, Aradu.YMR36, Aradu.YN681, Aradu.YV7WK, Aradu.Z03WD, Aradu.Z16E3,
Aradu.Z293E, Aradu.Z6PZ2, Aradu.Z6WHT, Aradu.Z7TG8, Aradu.ZW165, Aradu.ZX64D, Aradu.ZYN4B
